Organism: Cellulomonas xylanilytica. Proteins placed by automatic annotation (unreviewed entries).

Sub-pathway: acetyl-CoA from acetate
Step 1 of 2: acetate kinase (EC 2.7.2.1). Genes: ackA (CXY01_27370, A0A510V5S5)
  acetate + ATP = acetyl phosphate + ADP [RHEA:11352]
Step 2 of 2: phosphate acetyltransferase (EC 2.3.1.8). Genes: pta (CXY01_27380, A0A510V5S2)
  acetyl-CoA + phosphate = acetyl phosphate + CoA [RHEA:19521]

Pathway: acetyl-CoA biosynthesis (metabolic intermediate biosynthesis) in Cellulomonas xylanilytica.
